Polypeptide chain elongation in Bacteroides faecichinchillae

Class: Protein biosynthesis. Proteins placed by automatic annotation (unreviewed entries).

Other members. Genes: efp (SAMN05444349_103105, A0A1M4UDT1)
